Pathway: D-Amino acid metabolism - Thermodesulfovibrio yellowstonii
KEGG pathway tye00470
Organism: Thermodesulfovibrio yellowstonii (Prokaryotes > Bacteria > Nitrospirota > Thermodesulfovibrio)
Derived from the reference map by orthology, which does not show that the pathway is active here.
Class: Metabolism > Metabolism of other amino acids

Reactions:
- L-Alanine <=> D-Alanine (R00401, EC 5.1.1.1). Catalysed by alanine racemase: alr (THEYE_A0341).
- D-Alanine => D-Alanyl-D-alanine. ATP + 2 D-Alanine <=> ADP + Orthophosphate + D-Alanyl-D-alanine (R01150, EC 6.3.2.4). Catalysed by D-alanine-D-alanine ligase: THEYE_A1319.
- D-Glutamate => UDP-N-acetylmuramoyl-L-alanyl-D-glutamate. ATP + UDP-N-acetylmuramoyl-L-alanine + D-Glutamate <=> ADP + Orthophosphate + UDP-N-acetylmuramoyl-L-alanyl-D-glutamate (R02783, EC 6.3.2.9). Catalysed by UDP-N-acetylmuramoylalanine--D-glutamate ligase: murD (THEYE_A1324).
- L-Glutamate <=> D-Glutamate (R00260, EC 5.1.1.3). Catalysed by glutamate racemase: murI (THEYE_A1384).
- LL-2,6-Diaminoheptanedioate <=> meso-2,6-Diaminoheptanedioate (R02735, EC 5.1.1.7). Catalysed by diaminopimelate epimerase: dapF (THEYE_A1134).
- meso-2,6-Diaminoheptanedioate => L-Lysine. meso-2,6-Diaminoheptanedioate <=> L-Lysine + CO2 (R00451, EC 4.1.1.20). Catalysed by diaminopimelate decarboxylase: lysA (THEYE_A1133).
